NAD(+) biosynthesis in Passerina amoena

Class: Cofactor biosynthesis. Proteins placed by automatic annotation (unreviewed entries).

Sub-pathway: nicotinamide D-ribonucleotide from 5-phospho-alpha-D-ribose 1-diphosphate and nicotinamide
Step 1 of 1: nicotinamide phosphoribosyltransferase (EC 2.4.2.12). Genes: Nampt (PASAMO_R13396, A0A852D6B5)
  beta-nicotinamide D-ribonucleotide + diphosphate = 5-phospho-alpha-D-ribose 1-diphosphate + nicotinamide + H(+) [RHEA:16149]

Sub-pathway: nicotinate D-ribonucleotide from nicotinate
Step 1 of 1: nicotinate phosphoribosyltransferase (EC 6.3.4.21). Genes: Naprt (PASAMO_R14740, A0A852CXZ2)
  5-phospho-alpha-D-ribose 1-diphosphate + nicotinate + ATP + H2O = nicotinate beta-D-ribonucleotide + ADP + phosphate + diphosphate [RHEA:36163]

Sub-pathway: deamido-NAD(+) from nicotinate D-ribonucleotide
Step 1 of 1: nicotinate-nucleotide adenylyltransferase (EC 2.7.7.18); nicotinamide-nucleotide adenylyltransferase (EC 2.7.7.1). Genes: Nmnat3 (PASAMO_R07543, A0A852DJZ6), Nmnat1 (PASAMO_R08845, A0A852DS64)
  nicotinate beta-D-ribonucleotide + ATP + H(+) = deamido-NAD(+) + diphosphate [RHEA:22860]
  beta-nicotinamide D-ribonucleotide + ATP + H(+) = diphosphate + NAD(+) [RHEA:21360]

Not placed at a step:
Other members. Genes: Nadsyn1 (PASAMO_R05404, A0A852D633)
